Tetrahydrofolate biosynthesis in Lactobacillus kimbladii

Class: Cofactor biosynthesis. Proteins placed by automatic annotation (unreviewed entries).

Other members. Genes: folA (JF75_10800, A0A0F4LJE6)
